S-assimilation > APS;PS > lightreaction > photosystem II > PSII polypeptide subunits
Chlamydomonas reinhardtii, MapMan bin assignment (MapMan 3, JGI v5.5)

Parent bin: S-assimilation > APS;PS > lightreaction > photosystem II

Genes assigned to this bin (1):
- CHLRE_02g107450v5 (uncharacterized protein)
